# Atrazine degradation - Novosphingobium decolorationis
KEGG pathway ndr00791
Organism: Novosphingobium decolorationis (Prokaryotes > Bacteria > Alphaproteobacteria > Novosphingobium)
Genes are placed on KEGG's reference pathway by orthology. The organism may not use every step.
Only part of this genome's gene assignments is listed here.
Class: Metabolism > Xenobiotics biodegradation and metabolism

Reactions:
  Urea => Urea-1-carboxylate. ATP + Urea + HCO3- <=> ADP + Orthophosphate + Urea-1-carboxylate (R00774, EC 6.3.4.6). Catalysed by urea/guanidine carboxylase: uca (HT578_09920).
  Urea-1-carboxylate => CO2. Urea-1-carboxylate + H2O <=> 2 CO2 + 2 Ammonia (R00005, EC 3.5.1.54). Catalysed by allophanate hydrolase: atzF (HT578_09925).
  ATP + Guanidine + HCO3- <=> ADP + Orthophosphate + Carboxyguanidine (R13626, EC 6.3.4.26). Catalysed by urea/guanidine carboxylase: uca.
  Carboxyguanidine + H2O <=> Urea-1-carboxylate + Ammonia (R13628, EC 3.5.1.140). Catalysed by carboxyguanidine deiminase: HT578_09910.
